Ascorbate and aldarate metabolism - Ipomoea triloba (trilobed morning glory)
KEGG pathway itr00053
Organism: Ipomoea triloba (trilobed morning glory) (Eukaryotes > Plants > Eudicots > Morning-glory family)
The steps and any description are KEGG's general ones. This genome's genes are matched to them by orthology.
Class: Metabolism > Carbohydrate metabolism

[Ascorbate biosynthesis, plants, fructose-6P => ascorbate (module M00114, complete in this genome)]
(1) D-Fructose 6-phosphate => D-Mannose 6-phosphate. D-Mannose 6-phosphate <=> D-Fructose 6-phosphate (R00772, EC 5.3.1.8). Catalysed by mannose-6-phosphate isomerase: 116000460, 116012605.
(2) D-Mannose 6-phosphate <=> D-Mannose 1-phosphate (R01818, EC 5.4.2.8). Catalysed by phosphomannomutase: 115995820, 116017723.
(3) D-Mannose 1-phosphate => GDP-mannose. GTP + D-Mannose 1-phosphate <=> Diphosphate + GDP-mannose (R00885, EC 2.7.7.13). Catalysed by mannose-1-phosphate guanylyltransferase: 115997222, 115999222, 116018785, 116018922, 116018963.
(4) GDP-mannose <=> GDP-L-galactose (R00889, EC 5.1.3.18). Catalysed by GDP-D-mannose 3', 5'-epimerase: 116030730, 115999714.
(5) GDP-L-galactose => beta-L-Galactose 1-phosphate. GDP-L-galactose + D-Mannose 1-phosphate <=> beta-L-Galactose 1-phosphate + GDP-mannose (R07678, EC 2.7.7.69). Catalysed by GDP-L-galactose phosphorylase: 115999799, 116029063.
(6) beta-L-Galactose 1-phosphate => L-Galactose. beta-L-Galactose 1-phosphate + H2O <=> L-Galactose + Orthophosphate (R07674, EC 3.1.3.93). Catalysed by inositol-phosphate phosphatase / L-galactose 1-phosphate phosphatase: 116032181; inositol-phosphate phosphatase / L-galactose 1-phosphate phosphatase / histidinol-phosphatase: 116015736.
(7) L-Galactose => L-Galactono-1,4-lactone. L-Galactose + NAD+ <=> L-Galactono-1,4-lactone + NADH + H+ (R07675, EC 1.1.1.316). Catalysed by L-galactose dehydrogenase: 116031480.
(8) L-Galactono-1,4-lactone => Ascorbate. L-Galactono-1,4-lactone + 2 Ferricytochrome c <=> Ascorbate + 2 Ferrocytochrome c + 2 H+ (R00640, EC 1.3.2.3). Catalysed by L-galactono-1,4-lactone dehydrogenase: 116006922.

[UDP-GlcA biosynthesis, myo-inositol => GlcA => UDP-GlcA (module M00994, complete in this genome)]
(1) myo-Inositol => D-Glucuronate. myo-Inositol + Oxygen <=> D-Glucuronate + H2O (R01184, EC 1.13.99.1). Catalysed by inositol oxygenase: 115998366, 116014196, 115999881, 116009286.
(2) D-Glucuronate <=> D-Glucuronate 1-phosphate. ATP + D-Glucuronate <=> ADP + D-Glucuronate 1-phosphate (R01476, EC 2.7.1.43). Catalysed by glucuronokinase: 116000382.
(3) D-Glucuronate 1-phosphate => UDP-glucuronate. UTP + D-Glucuronate 1-phosphate <=> Diphosphate + UDP-glucuronate (R01381, EC 2.7.7.64). Catalysed by UDP-sugar pyrophosphorylase: 116014919.

[UDP-GlcA/GalA biosynthesis, UDP-Glc => UDP-GlcA => UDP-GalA (module M00999, complete in this genome)]
(1) UDP-glucose => UDP-glucuronate. UDP-glucose + H2O + 2 NAD+ <=> UDP-glucuronate + 2 NADH + 2 H+ (R00286, EC 1.1.1.22). Catalysed by UDPglucose 6-dehydrogenase: 116018777, 115995616, 116013290, 115999040.
(2) UDP-glucuronate <=> UDP-D-galacturonate (R01385, EC 5.1.3.6). Catalysed by UDP-glucuronate 4-epimerase: 116016719, 116031225, 115997206, 116013365, 116027557, 116014935, 116029931.

[Further reactions]
D-Glucuronate <=> L-Gulonate. L-Gulonate + NADP+ <=> D-Glucuronate + NADPH + H+ (R01481, EC 1.1.1.2). Catalysed by alcohol dehydrogenase (NADP+): 116006400, 116007538.
L-Gulono-1,4-lactone => L-xylo-Hexulonolactone. L-Gulono-1,4-lactone + Oxygen <=> L-xylo-Hexulonolactone + Hydrogen peroxide (R03184, EC 1.1.3.8). Catalysed by L-gulonolactone oxidase: 116001767, 116001970, 116001971, 116006391, 116012272.
D-Glucuronolactone <=> D-Glucarate. D-Glucuronolactone + NAD+ + 2 H2O <=> D-Glucarate + NADH + H+ (R02957, EC 1.2.1.3). Catalysed by aldehyde dehydrogenase (NAD+): 116022580, 116010362, 116011026, 116025391, 115998339, 116000350, 116015126; aldehyde dehydrogenase family 7 member A1: 116010431, 115996535.
2,5-Dioxopentanoate <=> 2-Oxoglutarate. 2,5-Dioxopentanoate + NADP+ + H2O <=> 2-Oxoglutarate + NADPH + H+ (R00264, EC 1.2.1.3). Catalysed by aldehyde dehydrogenase (NAD+): 116022580, 116010362, 116011026, 116025391, 115998339, 116000350, 116015126.
Ascorbate => Dehydroascorbate. Oxygen + 2 Ascorbate <=> 2 Dehydroascorbate + 2 H2O (R00068, EC 1.10.3.3). Catalysed by L-ascorbate oxidase: 116002889, 116002911, 116017225, 116017404, 116004932, 116026100, 116015631.
Dehydroascorbate <=> Ascorbate. Dehydroascorbate + 2 Glutathione <=> Glutathione disulfide + Ascorbate (R01108, EC 1.8.5.1). Catalysed by glutathione dehydrogenase/transferase: 116012783, 116000003.
Monodehydroascorbate => Ascorbate. NAD+ + 2 Ascorbate <=> NADH + 2 Monodehydroascorbate + H+ (R00095, EC 1.6.5.4). Catalysed by monodehydroascorbate reductase (NADH): 116032709, 116020037, 116006714, 116006715, 115998870, 115999725.
Ascorbate => Dehydroascorbate. Ascorbate + 2 Ferricytochrome c <=> Dehydroascorbate + 2 Ferrocytochrome c + 2 H+ (R07679, EC 1.3.2.3). Catalysed by L-galactono-1,4-lactone dehydrogenase: 116006922.
Ascorbate => Monodehydroascorbate. 2 Ascorbate + Hydrogen peroxide <=> 2 Monodehydroascorbate + 2 H2O (R09540, EC 1.11.1.11). Catalysed by L-ascorbate peroxidase: 116002721, 116017364, 116032398, 116006215, 116024878, 116024879, 116000189.
GDP-mannose <=> GDP-L-gulose (R07672, EC 5.1.3.18). Catalysed by GDP-D-mannose 3', 5'-epimerase: 116030730, 115999714.
GDP-L-gulose <=> GDP-L-galactose (R07673, EC 5.1.3.-). Catalysed by GDP-D-mannose 3', 5'-epimerase: 116030730, 115999714.
L-Galactonate <=> D-Galacturonate. L-Galactonate + NADP+ <=> D-Galacturonate + NADPH + H+ (R07676, EC 1.1.1.365). Catalysed by D-galacturonate reductase: 116003821.

[Compounds on the reference map, across all species]
Pyruvate; 2-Oxoglutarate; UDP-glucose; Ascorbate; GDP-mannose; myo-Inositol; UDP-glucuronate; D-Glucuronate; D-Arabinose; D-Xylulose 5-phosphate; L-Arabinose; D-Galacturonate; 2,5-Dioxopentanoate; L-Arabinonate; D-Tagaturonate; UDP-D-galacturonate; 3-Dehydro-L-gulonate; D-Arabinono-1,4-lactone; 5-Dehydro-4-deoxy-D-glucarate; 2-Dehydro-3-deoxy-L-arabinonate; L-Gulonate; D-Glucarate; D-Arabinonate; D-Galactarate; L-Gulono-1,4-lactone; Monodehydroascorbate; L-Ribulose 5-phosphate; L-Arabinono-1,4-lactone; L-Galactono-1,4-lactone; 2-Hydroxy-3-oxopropanoate; Threonate; L-Galactose; GDP-L-galactose; D-Glucuronolactone; beta-D-Glucuronoside; 3-Dehydro-L-threonate; L-xylo-Hexulonolactone; L-Xylulose 5-phosphate; 2-Dehydro-3-deoxy-D-xylonate; 2-Dehydro-3-deoxy-D-glucarate; 1-Phospho-alpha-D-galacturonate; (4R,5S)-4,5,6-Trihydroxy-2,3-dioxohexanoate; D-Glucuronate 1-phosphate; L-Xylonate; L-Lyxonate; Dehydroascorbate; Dehydro-D-arabinono-1,4-lactone; 3-Dehydro-L-gulonate 6-phosphate; L-Gulose; L-Gulose 1-phosphate; GDP-L-gulose; beta-L-Galactose 1-phosphate; L-Galactonate; L-Ascorbate 6-phosphate; D-Galactaro-1,5-lactone; D-Galactaro-1,4-lactone; L-Galactono-1,5-lactone

[Modules complete in this genome]
Ascorbate biosynthesis, plants, fructose-6P => ascorbate (M00114)
UDP-GlcA/GalA biosynthesis, UDP-Glc => UDP-GlcA => UDP-GalA (M00999)
UDP-GlcA biosynthesis, myo-inositol => GlcA => UDP-GlcA (M00994)

[Related pathways]
Citrate cycle (TCA cycle); Pentose and glucuronate interconversions; Fructose and mannose metabolism; Amino sugar and nucleotide sugar metabolism; Glyoxylate and dicarboxylate metabolism
